Oxidative phosphorylation - Erysipelothrix rhusiopathiae Fujisawa
KEGG pathway erh00190
Organism: Erysipelothrix rhusiopathiae Fujisawa (Prokaryotes > Bacteria > other Bacillota > Erysipelothrix)
Derived from the reference map by orthology, which does not show that the pathway is active here.
Class: Metabolism > Energy metabolism

Genes
  atpA (ERH_0369): ATP synthase F1, alpha subunit [K02111; EC 7.1.2.2, 7.2.2.1]
  atpD (ERH_0371): ATP synthase F1, beta subunit [K02112; EC 7.1.2.2, 7.2.2.1]
  atpG (ERH_0370): ATP synthase F1, gamma subunit [K02115]
  atpH (ERH_0368): ATP synthase F1, delta subunit [K02113]
  atpC (ERH_0372): ATP synthase F1, epsilon subunit [K02114]
  atpB (ERH_0365): ATP synthase F0, [K02108]
  atpF (ERH_0367): ATP synthase F0, [K02109]
  atpE (ERH_0366): ATP synthase F0, [K02110]

Modules complete in this genome
  F-type ATPase, prokaryotes and chloroplasts (M00157)
